L-arginine degradation via ADI pathway in Mesorhizobium hawassense

Class: Amino-acid degradation. Proteins placed by automatic annotation (unreviewed entries).

Sub-pathway: carbamoyl phosphate from L-arginine
Step 1 of 2: arginine deiminase (EC 3.5.3.6). Genes: arcA (DPM33_12225, A0A330HRM4)
  L-arginine + H2O = L-citrulline + NH4(+) [RHEA:19597]
